Organism: Oryza sativa Kitaake
Source: MapMan bin assignment (PLAZA 5.0)

Methylcrotonoyl-CoA carboxylase heterodimer (2):
OsKitaake08g156900, OsKitaake12g203800

Hydroxymethylglutaryl-CoA lyase (3):
OsKitaake01g120800 OsKitaake11g022100 OsKitaake12g026200

Methylglutaconyl-CoA hydratase (2):
OsKitaake02g270700, OsKitaake02g270600

MapMan bin: Amino acid metabolism > degradation > branched-chain amino acid > leucine
Identifier: 4.2.7.5
Parent bin: Amino acid metabolism > degradation > branched-chain amino acid
Child terms with annotated genes: Amino acid metabolism > degradation > branched-chain amino acid > leucine > methylcrotonoyl-CoA carboxylase heterodimer (2); Amino acid metabolism > degradation > branched-chain amino acid > leucine > hydroxymethylglutaryl-CoA lyase (3); Amino acid metabolism > degradation > branched-chain amino acid > leucine > methylglutaconyl-CoA hydratase (2)
